KBase model GCF_000016785.1: genome-scale metabolic model of Thermotoga petrophila RKU-1

The model has 970 reactions, 931 metabolites and 524 genes. Metabolites by compartment: cytosol 856, extracellular space 75.
The model file names no subsystems; reactions are grouped by the subsystem or pathway that their identifiers have in BiGG, VMH, KEGG or MetaCyc, so a group may be only a fragment of its pathway.

Subsystems (reactions, genes):
- Reactions with no subsystem: 196, 157
- Glycerophospholipid metabolism: 84, 9
- Exchange and demand reactions: 77, 0
- Transport: 48, 37
- Purine metabolism: 41, 26
- Pyrimidine metabolism: 38, 27
- Fatty acid biosynthesis: 21, 9
- Transport, Inner Membrane: 21, 31
- Porphyrin and chlorophyll metabolism: 20, 4
- Phenylalanine, tyrosine and tryptophan biosynthesis: 18, 14
- Lipopolysaccharide biosynthesis: 18, 0
- Cysteine and methionine metabolism: 17, 14
- Glycine, serine and threonine metabolism: 17, 19
- Glycolysis / Gluconeogenesis: 16, 16
- Pentose phosphate pathway: 16, 15
- Nicotinate and nicotinamide metabolism: 14, 12
- Folate biosynthesis: 13, 6
- Arginine and proline metabolism: 13, 9
- Terpenoid backbone biosynthesis: 12, 9
- Alanine, aspartate and glutamate metabolism: 12, 12
- Ubiquinone and other terpenoid-quinone biosynthesis: 12, 3
- Pantothenate and CoA biosynthesis: 11, 8
- Histidine metabolism: 11, 11
- Amino sugar and nucleotide sugar metabolism: 11, 9
- Lipopolysaccharide Biosynthesis / Recycling: 10, 0
- Pentose and glucuronate interconversions: 9, 9
- Riboflavin metabolism: 9, 5
- Lysine biosynthesis: 9, 5
- One carbon pool by folate: 8, 5
- Valine, leucine and isoleucine biosynthesis: 8, 6
- Galactose metabolism: 8, 6
- Pyruvate metabolism: 8, 6
- Peptidoglycan biosynthesis: 7, 4
- Inorganic Ion Transport and Metabolism: 7, 9
- Streptomycin biosynthesis: 7, 4
- Citrate cycle (TCA cycle): 6, 6
- Thiamine metabolism: 6, 3
- Cofactor and Prosthetic Group Biosynthesis: 5, 3
- Starch and sucrose metabolism: 5, 7
- Oxidative Phosphorylation: 5, 3
- Fructose and mannose metabolism: 5, 5
- Propanoate metabolism: 4, 4
- Glyoxylate and dicarboxylate metabolism: 4, 4
- Vitamin B6 metabolism: 3, 4
- Nitrogen metabolism: 3, 3
- Inositol phosphate metabolism: 3, 2
- Valine, leucine and isoleucine degradation: 3, 1
- Butanoate metabolism: 3, 3
- D-Glutamine and D-glutamate metabolism: 3, 2
- Methane metabolism: 2, 2
- Alternate Carbon Metabolism: 2, 3
- Glycerolipid metabolism: 2, 3
- Taurine and hypotaurine metabolism: 2, 2
- Transport, Vacuolar: 2, 1
- Carbon fixation in photosynthetic organisms: 2, 2
- superpathway of chorismate metabolism: 2, 1
- Lysine degradation: 2, 1
- Citric Acid Cycle: 2, 1
- Glutathione metabolism: 2, 2
- beta-Alanine metabolism: 2, 2
- Fatty Acid Degradation: 2, 0
- Lipid A-core biosynthesis (E. coli K-12): 2, 0
- (aminomethyl)phosphonate degradation: 1, 1
- Cysteine Metabolism: 1, 1
- Purine and Pyrimidine Biosynthesis: 1, 2
- poly(ribitol phosphate) wall teichoic acid biosynthesis I (B. subtilis): 1, 1
- catechol degradation to beta-ketoadipate: 1, 1
- Teichoic acid biosynthesis: 1, 2
- superpathway of phospholipid biosynthesis I (bacteria): 1, 2
- Peptidoglycan Metabolism: 1, 1
- Lipoic acid metabolism: 1, 1
- Oxidoreduction of electron transfer metabolites: 1, 1
- rubber biosynthesis: 1, 1
- heterolactic fermentation: 1, 1
- ATP biosynthesis: 1, 6
- Carbohydrates and related molecules: 1, 1
- ophiobolin F biosynthesis: 1, 2
- Synthesis and degradation of ketone bodies: 1, 2
- enterobacterial common antigen biosynthesis: 1, 2
- aerobic respiration I (cytochrome c): 1, 1
- Quinone Biosynthesis: 1, 2
- Benzoate degradation: 1, 1
- Methionine and cysteine metabolism: 1, 1
- Central Metabolism: 1, 8
- Carbon fixation pathways in prokaryotes: 1, 1
- Channel-type facilitator: 1, 3
- Nucleotide Metabolism: 1, 1
- arsenic detoxification (mammals): 1, 1
- Aminobenzoate degradation: 1, 1
- superpathway of histidine, purine, and pyrimidine biosynthesis: 1, 2
- sedoheptulose bisphosphate bypass: 1, 1
- pentose phosphate pathway (oxidative branch) I: 1, 1
- Phenylalanine metabolism: 1, 2
- superpathway of (Kdo)2-lipid A biosynthesis: 1, 0
- L-leucine degradation I: 1, 0
- Cell Envelope Biosynthesis: 1, 0
- L-isoleucine degradation I: 1, 0
- L-lysine biosynthesis I: 1, 0
- Transport, extracellular: 1, 0
- D-Alanine metabolism: 1, 0
- Valine, leucine, and isoleucine metabolism: 1, 0

Biomass reaction GramNegativeBiomass auto biomass: 35.5403 H2O + 40.1102 ATP + 0.00309647 NAD + 0.00309647 NADP + 0.00309647 CoA + 0.00309647 FAD + 0.00309647 Pyridoxal phosphate + 0.00309647 S-Adenosyl-L-methionine + 0.219088 L-Glutamate + 0.00309647 Heme + 0.00309647 Mn2+ + 0.50987 Glycine + 0.00309647 Zn2+ + 0.427934 L-Alanine + 0.135407 GTP + 0.285438 L-Lysine + 0.200831 L-Aspartate + 0.00309647 GSH + 0.00309647 Sulfate + 0.246697 L-Arginine + 0.0841036 CTP + 0.219088 L-Glutamine + 0.179456 L-Serine + 0.00309647 TPP + 0.00309647 Cu2+ + 0.127801 L-Methionine + 0.0908319 UTP + 0.00309647 Ca2+ + 0.0472019 L-Tryptophan + 0.154519 L-Phenylalanine + 0.120677 L-Tyrosine + 0.0761465 L-Cysteine + 0.00309647 Tetrahydrofolate + 0.00309647 Cl- + 0.375389 L-Leucine + 0.017271 dATP + 0.00309647 Putrescine + 0.0792636 L-Histidine + 0.184355 L-Proline + 0.200831 L-Asparagine + 0.00309647 Co2+ + 0.352233 L-Valine + 0.211073 L-Threonine + 0.00309647 Calomide + 0.00309647 10-Formyltetrahydrofolate + 0.00309647 K+ + 0.00309647 Riboflavin + 0.0147717 dGTP + 0.00309647 Mg + 0.00309647 Spermidine + 0.241799 L-Isoleucine + 0.00309647 5-Methyltetrahydrofolate + 0.0147717 dCTP + 0.017271 TTP + 0.00309647 Siroheme + 0.0250106 Bactoprenyl diphosphate + 0.00309647 Fe2+ + 0.00309647 fe3 + 0.00309647 ACP + 0.00309647 2-Demethylmenaquinone 8 + 0.0250106 core oligosaccharide lipid A + 0.00309647 Menaquinone 8 + 0.010648 phosphatidylethanolamine dioctadecanoyl + 0.010648 Phosphatidylglycerol dioctadecanoyl + 0.00309647 Ubiquinone-8 + 0.0250106 Peptidoglycan polymer (n subunits) + 0.010648 Diisoheptadecanoylphosphatidylethanolamine + 0.010648 Dianteisoheptadecanoylphosphatidylethanolamine + 0.010648 Diisoheptadecanoylphosphatidylglycerol + 0.010648 Dianteisoheptadecanoylphosphatidylglycerol + 0.010648 Stearoylcardiolipin (B. subtilis) + 0.010648 Isoheptadecanoylcardiolipin (B. subtilis) + 0.010648 Anteisoheptadecanoylcardiolipin (B. subtilis) + Protein biosynthesis + DNA replication + RNA transcription => 40 ADP + 39.9969 Phosphate + 0.484603 PPi + 40 H+ + 0.00309647 Dimethylbenzimidazole + 0.00309647 Cobinamide + Biomass + 0.00309647 apo-ACP + 0.0250106 Peptidoglycan polymer (n-1 subunits)